L-histidine biosynthesis in Sphingobacterium puteale

Class: Amino-acid biosynthesis. Proteins placed by automatic annotation (unreviewed entries).

Sub-pathway: L-histidine from 5-phospho-alpha-D-ribose 1-diphosphate
Step 1 of 9: ATP phosphoribosyltransferase (EC 2.4.2.17). Genes: hisG (D7322_03790, A0A420W353)
  1-(5-phospho-beta-D-ribosyl)-ATP + diphosphate = 5-phospho-alpha-D-ribose 1-diphosphate + ATP [RHEA:18473]
Step 3 of 9: phosphoribosyl-AMP cyclohydrolase (EC 3.5.4.19); phosphoribosyl-ATP diphosphatase (EC 3.6.1.31). Genes: hisI (D7322_17650, A0A420VVD3)
  1-(5-phospho-beta-D-ribosyl)-5'-AMP + H2O = 1-(5-phospho-beta-D-ribosyl)-5-[(5-phospho-beta-D-ribosylamino)methylideneamino]imidazole-4-carboxamide [RHEA:20049]
  1-(5-phospho-beta-D-ribosyl)-ATP + H2O = 1-(5-phospho-beta-D-ribosyl)-5'-AMP + diphosphate + H(+) [RHEA:22828]
Step 4 of 9: 1-(5-phosphoribosyl)-5-[(5-phosphoribosylamino)methylideneamino]imidazole-4-carboxamide isomerase (EC 5.3.1.16). Genes: hisA (D7322_17660, A0A420VVJ7)
  1-(5-phospho-beta-D-ribosyl)-5-[(5-phospho-beta-D-ribosylamino)methylideneamino]imidazole-4-carboxamide = 5-[(5-phospho-1-deoxy-D-ribulos-1-ylimino)methylamino]-1-(5-phospho-beta-D-ribosyl)imidazole-4-carboxamide [RHEA:15469]
Step 5 of 9: imidazole glycerol-phosphate synthase (EC 4.3.2.10). Genes: hisF (D7322_17655, A0A420VVF8)
  5-[(5-phospho-1-deoxy-D-ribulos-1-ylimino)methylamino]-1-(5-phospho-beta-D-ribosyl)imidazole-4-carboxamide + L-glutamine = D-erythro-1-(imidazol-4-yl)glycerol 3-phosphate + 5-amino-1-(5-phospho-beta-D-ribosyl)imidazole-4-carboxamide + L-glutamate + H(+) [RHEA:24793]
Step 5 of 9: imidazole glycerol-phosphate synthase (EC 4.3.2.10); glutaminase (EC 3.5.1.2). Genes: hisH (D7322_17665, A0A420VVC8)
  5-[(5-phospho-1-deoxy-D-ribulos-1-ylimino)methylamino]-1-(5-phospho-beta-D-ribosyl)imidazole-4-carboxamide + L-glutamine = D-erythro-1-(imidazol-4-yl)glycerol 3-phosphate + 5-amino-1-(5-phospho-beta-D-ribosyl)imidazole-4-carboxamide + L-glutamate + H(+) [RHEA:24793]
  L-glutamine + H2O = L-glutamate + NH4(+) [RHEA:15889]
Step 6 of 9: imidazoleglycerol-phosphate dehydratase (EC 4.2.1.19); histidinol-phosphatase (EC 3.1.3.15). Genes: hisB (D7322_17670, A0A420VVH1)
  D-erythro-1-(imidazol-4-yl)glycerol 3-phosphate = 3-(imidazol-4-yl)-2-oxopropyl phosphate + H2O [RHEA:11040]
  L-histidinol phosphate + H2O = L-histidinol + phosphate [RHEA:14465]
Step 7 of 9: histidinol-phosphate transaminase (EC 2.6.1.9). Genes: hisC (D7322_17675, A0A420VVP6)
  L-histidinol phosphate + 2-oxoglutarate = 3-(imidazol-4-yl)-2-oxopropyl phosphate + L-glutamate [RHEA:23744]
Step 9 of 9: histidinol dehydrogenase (EC 1.1.1.23). Genes: hisD (D7322_03785, A0A420W351)
  L-histidinol + 2 NAD(+) + H2O = L-histidine + 2 NADH + 3 H(+) [RHEA:20641]
